One subsystem of EMBL GEMs Corynebacterium simulans PES1, a genome-scale metabolic model of Corynebacterium simulans PES1: 8 reactions.
The model file names no subsystems; reactions are grouped by the subsystem or pathway that their identifiers have in BiGG, VMH, KEGG or MetaCyc, so a group may be only a fragment of its pathway.

- Arsenate [extracellular space] ⇌ Arsenate [periplasm]. Arsenate transporter (extracellular to periplasm), no gene assigned.
- Catechol [extracellular space] ⇌ Catechol [periplasm]. Catechol transport via diffusion  extracellular to periplasm, no gene assigned.
- Fe-enterobactin [extracellular space] + H+ [periplasm] → H+ [cytosol] + Fe-enterobactin [periplasm]. Fe-enterobactin transport via ton system (extracellular), no gene assigned.
- 4-Hydroxyphenylacetate [extracellular space] ⇌ 4-Hydroxyphenylacetate [periplasm]. 4-hydroxyphenylacetate transport via diffusion (extracellular to periplasm), no gene assigned.
- Octadecanoate (n-C18:0) [extracellular space] → Octadecanoate (n-C18:0) [periplasm]. Octadecanoate transport via facilitated irreversible diffusion (extracellular to periplasm), no gene assigned.
- Protoheme [periplasm] → Protoheme [extracellular space]. Protoheme transport irreversible out via diffusion (periplasm to extracellular), no gene assigned.
- H+ [periplasm] + Salmochelin-S4-Fe-III [extracellular space] → H+ [cytosol] + Salmochelin-S4-Fe-III [periplasm]. Salmochelin S4 Fe III transport via ton system extracellular, no gene assigned.
- Tetradecenoate (n-C14:1) [extracellular space] → Tetradecenoate (n-C14:1) [periplasm]. Tetradecenoate transport via facilitated irreversible diffusion (extracellular to periplasm), no gene assigned.

Subsystem: Transport, Outer Membrane